Nucleotide metabolism > purines > ribonucleotide (RN) anabolism > aminoimidazole RN synthase
Brachypodium distachyon, MapMan bin assignment (PLAZA 5.0)

Identifier: 6.1.1.5
Parent bin: Nucleotide metabolism > purines > ribonucleotide (RN) anabolism

Genes assigned to this bin (1):
- LOC100826949 (phosphoribosylformylglycinamidine cyclo-ligase, chloroplastic)
